Organism: Trifolium pratense
Source: MapMan bin assignment (PLAZA 5.0)

Genes assigned to this bin (3):
- TPR.G29194
- TPR.G32806
- TPR.G8734

MapMan bin: Protein biosynthesis > aminoacyl-tRNA synthetase activities > histidine-tRNA ligase
Identifier: 17.2.10
Parent bin: Protein biosynthesis > aminoacyl-tRNA synthetase activities
